Organism: Albimonas pacifica. Proteins placed by automatic annotation (unreviewed entries).

Sub-pathway: isopentenyl diphosphate from 1-deoxy-D-xylulose 5-phosphate
Step 1 of 6: 1-deoxy-D-xylulose-5-phosphate reductoisomerase (EC 1.1.1.267). Genes: dxr (SAMN05216258_109227, A0A1I3L6G8)
  2-C-methyl-D-erythritol 4-phosphate + NADP(+) = 1-deoxy-D-xylulose 5-phosphate + NADPH + H(+) [RHEA:13717]
Step 3 of 6: 4-(cytidine 5'-diphospho)-2-C-methyl-D-erythritol kinase (EC 2.7.1.148). Genes: ispE (SAMN05216258_103293, A0A1I3EC72)
  4-CDP-2-C-methyl-D-erythritol + ATP = 4-CDP-2-C-methyl-D-erythritol 2-phosphate + ADP + H(+) [RHEA:18437]
Step 4 of 6: 2-C-methyl-D-erythritol 2,4-cyclodiphosphate synthase (EC 4.6.1.12); 2-C-methyl-D-erythritol 4-phosphate cytidylyltransferase (EC 2.7.7.60). Genes: ispDF (SAMN05216258_108332, A0A1I3K7I9)
  4-CDP-2-C-methyl-D-erythritol 2-phosphate = 2-C-methyl-D-erythritol 2,4-cyclic diphosphate + CMP [RHEA:23864]
  2-C-methyl-D-erythritol 4-phosphate + CTP + H(+) = 4-CDP-2-C-methyl-D-erythritol + diphosphate [RHEA:13429]
Step 5 of 6: (E)-4-hydroxy-3-methylbut-2-enyl-diphosphate synthase (flavodoxin) (EC 1.17.7.3). Genes: ispG (SAMN05216258_11468, A0A1I3NTC0)
  (2E)-4-hydroxy-3-methylbut-2-enyl diphosphate + oxidized [flavodoxin] + H2O + 2 H(+) = 2-C-methyl-D-erythritol 2,4-cyclic diphosphate + reduced [flavodoxin] [RHEA:43604]
Step 6 of 6: 4-hydroxy-3-methylbut-2-enyl diphosphate reductase (EC 1.17.7.4). Genes: ispH (SAMN05216258_10438, A0A1I3F385)
  dimethylallyl diphosphate + 2 oxidized [2Fe-2S]-[ferredoxin] + H2O = (2E)-4-hydroxy-3-methylbut-2-enyl diphosphate + 2 reduced [2Fe-2S]-[ferredoxin] + 2 H(+) [RHEA:24825]
  isopentenyl diphosphate + 2 oxidized [2Fe-2S]-[ferredoxin] + H2O = (2E)-4-hydroxy-3-methylbut-2-enyl diphosphate + 2 reduced [2Fe-2S]-[ferredoxin] + 2 H(+) [RHEA:24488]

Pathway: isopentenyl diphosphate biosynthesis via DXP pathway (isoprenoid biosynthesis) in Albimonas pacifica.
